# Amino acid metabolism > biosynthesis > pyruvate family > pyruvate-derived amino acids > leucine > isopropylmalate isomerase heterodimer

Organism: Amborella trichopoda
Source: MapMan bin assignment (PLAZA 5.0)

Amino acid metabolism > biosynthesis > pyruvate family > pyruvate-derived amino acids > leucine > isopropylmalate isomerase heterodimer > large subunit (2):
ATR0787G024 ATR0787G215

Amino acid metabolism > biosynthesis > pyruvate family > pyruvate-derived amino acids > leucine > isopropylmalate isomerase heterodimer > small subunit (1):
ATR0693G400

Identifier: 4.1.3.2.5.2
Parent bin: Amino acid metabolism > biosynthesis > pyruvate family > pyruvate-derived amino acids > leucine
Child terms with annotated genes: Amino acid metabolism > biosynthesis > pyruvate family > pyruvate-derived amino acids > leucine > isopropylmalate isomerase heterodimer > large subunit (2); Amino acid metabolism > biosynthesis > pyruvate family > pyruvate-derived amino acids > leucine > isopropylmalate isomerase heterodimer > small subunit (1)
